Pyridoxal 5'-phosphate salvage in Pedobacter cryophilus

Class: Cofactor metabolism. Proteins placed by automatic annotation (unreviewed entries).

Sub-pathway: pyridoxal 5'-phosphate from pyridoxine 5'-phosphate
Step 1 of 1: pyridoxal 5'-phosphate synthase (EC 1.4.3.5). Genes: pdxH (FA046_14700, A0A4U1BUK2)
  pyridoxine 5'-phosphate + O2 = pyridoxal 5'-phosphate + H2O2 [RHEA:15149]
  pyridoxamine 5'-phosphate + O2 + H2O = pyridoxal 5'-phosphate + H2O2 + NH4(+) [RHEA:15817]
